Fatty acid activation (endoplasmic reticular) in Panthera pardus
Subsystem of 9691 (GEMsforTrophicLevels), a genome-scale metabolic model of Panthera pardus. It holds 55 reactions and 11 genes.

reaction | equation | compartment | EC | gene rule | PMID
HMR_2942: Long-Chain-Fatty-Acid Coenzyme A Ligase | AMP + lauroyl-CoA + PPi <-> ATP + CoA + lauric acid | endoplasmic reticulum | 6.2.1.3 | SLC27A2 or ACSL5 or ACSL6 or ACSBG1 or LOC109255996 or ACSL3 or ACSL4 or MEIKIN or ACSL1 | -
HMR_2943: Long-Chain-Fatty-Acid Coenzyme A Ligase | AMP + PPi + tridecanoyl-CoA <-> ATP + CoA + tridecylic acid | endoplasmic reticulum | 6.2.1.3 | SLC27A2 or ACSL5 or ACSL6 or ACSBG1 or LOC109255996 or ACSL3 or ACSL4 or MEIKIN or ACSL1 | -
HMR_2944: Long-Chain-Fatty-Acid Coenzyme A Ligase | AMP + myristoyl-CoA + PPi <-> ATP + CoA + myristic acid | endoplasmic reticulum | 6.2.1.3 | SLC27A2 or ACSL5 or ACSL6 or ACSBG1 or LOC109255996 or ACSL3 or ACSL4 or MEIKIN or ACSL1 | -
HMR_2945: Long-Chain-Fatty-Acid Coenzyme A Ligase | 5-tetradecenoyl-CoA + AMP + PPi <-> ATP + CoA + physeteric acid | endoplasmic reticulum | 6.2.1.3 | SLC27A2 or ACSL5 or ACSL6 or ACSBG1 or LOC109255996 or ACSL3 or ACSL4 or MEIKIN or ACSL1 | -
HMR_2946: Long-Chain-Fatty-Acid Coenzyme A Ligase | (9E)-tetradecenoic acid + ATP + CoA <-> (9E)-tetradecenoyl-CoA + AMP + PPi | endoplasmic reticulum | 6.2.1.3 | SLC27A2 or ACSL5 or ACSL6 or ACSBG1 or LOC109255996 or ACSL3 or ACSL4 or MEIKIN or ACSL1 | -
HMR_2947: Long-Chain-Fatty-Acid Coenzyme A Ligase | (7Z)-tetradecenoic acid + ATP + CoA <-> (7Z)-tetradecenoyl-CoA + AMP + PPi | endoplasmic reticulum | 6.2.1.3 | SLC27A2 or ACSL5 or ACSL6 or ACSBG1 or LOC109255996 or ACSL3 or ACSL4 or MEIKIN or ACSL1 | -
HMR_2948: Long-Chain-Fatty-Acid Coenzyme A Ligase | AMP + pentadecanoyl-CoA + PPi <-> ATP + CoA + pentadecylic acid | endoplasmic reticulum | 6.2.1.3 | SLC27A2 or ACSL5 or ACSL6 or ACSBG1 or LOC109255996 or ACSL3 or ACSL4 or MEIKIN or ACSL1 | -
HMR_2949 | AMP + palmitoyl-CoA + PPi <-> ATP + CoA + palmitate | endoplasmic reticulum | 6.2.1.3 | SLC27A2 or ACSL5 or ACSL6 or ACSBG1 or LOC109255996 or ACSL3 or ACSL4 or MEIKIN or ACSL1 | 8584017, 10548543, 17379924, 17681178
HMR_2951: Long-Chain-Fatty-Acid Coenzyme A Ligase | 7-hexadecenoyl-CoA + AMP + PPi <-> 7-palmitoleic acid + ATP + CoA | endoplasmic reticulum | 6.2.1.3 | SLC27A2 or ACSL5 or ACSL6 or ACSBG1 or LOC109255996 or ACSL3 or ACSL4 or MEIKIN or ACSL1 | -
HMR_2952 | AMP + palmitoleoyl-CoA + PPi <-> ATP + CoA + palmitolate | endoplasmic reticulum | 6.2.1.3 | SLC27A2 or ACSL5 or ACSL6 or ACSBG1 or LOC109255996 or ACSL3 or ACSL4 or MEIKIN or ACSL1 | 8584017, 9784915, 10479480
HMR_2954: Long-Chain-Fatty-Acid Coenzyme A Ligase | AMP + heptadecanoyl-CoA + PPi <-> ATP + CoA + margaric acid | endoplasmic reticulum | 6.2.1.3 | SLC27A2 or ACSL5 or ACSL6 or ACSBG1 or LOC109255996 or ACSL3 or ACSL4 or MEIKIN or ACSL1 | -
HMR_2955: Long-Chain-Fatty-Acid Coenzyme A Ligase | (10Z)-heptadecenoic acid + ATP + CoA <-> (10Z)-heptadecenoyl-CoA + AMP + PPi | endoplasmic reticulum | 6.2.1.3 | SLC27A2 or ACSL5 or ACSL6 or ACSBG1 or LOC109255996 or ACSL3 or ACSL4 or MEIKIN or ACSL1 | -
HMR_2956: Long-Chain-Fatty-Acid Coenzyme A Ligase | 9-heptadecenoyl-CoA + AMP + PPi <-> 9-heptadecylenic acid + ATP + CoA | endoplasmic reticulum | 6.2.1.3 | SLC27A2 or ACSL5 or ACSL6 or ACSBG1 or LOC109255996 or ACSL3 or ACSL4 or MEIKIN or ACSL1 | -
HMR_2957: Long-Chain-Fatty-Acid Coenzyme A Ligase | AMP + PPi + stearoyl-CoA <-> ATP + CoA + stearate | endoplasmic reticulum | 6.2.1.3 | SLC27A2 or ACSL5 or ACSL6 or ACSBG1 or LOC109255996 or ACSL3 or ACSL4 or MEIKIN or ACSL1 or LOC109253800 or ACOT4 | 8584017
HMR_2959 | ATP + CoA + oleate -> AMP + oleoyl-CoA + PPi | endoplasmic reticulum | 6.2.1.3 | SLC27A2 or ACSL5 or ACSL6 or ACSBG1 or LOC109255996 or ACSL3 or ACSL4 or MEIKIN or ACSL1 | 8584017
HMR_2961: Long-Chain-Fatty-Acid Coenzyme A Ligase | (9E)-octadecenoyl-CoA + AMP + PPi <-> ATP + CoA + elaidate | endoplasmic reticulum | 6.2.1.3 | SLC27A2 or ACSL5 or ACSL6 or ACSBG1 or LOC109255996 or ACSL3 or ACSL4 or MEIKIN or ACSL1 | -
HMR_2962: Long-Chain-Fatty-Acid Coenzyme A Ligase | (13Z)-octadecenoic acid + ATP + CoA <-> (13Z)-octadecenoyl-CoA + AMP + PPi | endoplasmic reticulum | 6.2.1.3 | SLC27A2 or ACSL5 or ACSL6 or ACSBG1 or LOC109255996 or ACSL3 or ACSL4 or MEIKIN or ACSL1 | -
HMR_2963: Long-Chain-Fatty-Acid Coenzyme A Ligase | AMP + cis-vaccenoyl-CoA + PPi <-> ATP + cis-vaccenic acid + CoA | endoplasmic reticulum | 6.2.1.3 | SLC27A2 or ACSL5 or ACSL6 or ACSBG1 or LOC109255996 or ACSL3 or ACSL4 or MEIKIN or ACSL1 | -
HMR_2964: Long-Chain-Fatty-Acid Coenzyme A Ligase | (6Z,9Z)-octadecadienoic acid + ATP + CoA <-> (6Z,9Z)-octadecadienoyl-CoA + AMP + PPi | endoplasmic reticulum | 6.2.1.3 | SLC27A2 or ACSL5 or ACSL6 or ACSBG1 or LOC109255996 or ACSL3 or ACSL4 or MEIKIN or ACSL1 | -
HMR_2965: Long-Chain-Fatty-Acid Coenzyme A Ligase | AMP + nonadecanoyl-CoA + PPi <-> ATP + CoA + nonadecylic acid | endoplasmic reticulum | 6.2.1.3 | SLC27A2 or ACSL5 or ACSL6 or ACSBG1 or LOC109255996 or ACSL3 or ACSL4 or MEIKIN or ACSL1 | -
HMR_2966: Long-Chain-Fatty-Acid Coenzyme A Ligase | AMP + eicosanoyl-CoA + PPi <-> ATP + CoA + eicosanoate | endoplasmic reticulum | 6.2.1.3 | SLC27A2 or ACSL5 or ACSL6 or ACSBG1 or LOC109255996 or ACSL3 or ACSL4 or MEIKIN or ACSL1 | -
HMR_2967: Long-Chain-Fatty-Acid Coenzyme A Ligase | (11Z)-eicosenoyl-CoA + AMP + PPi <-> ATP + cis-gondoic acid + CoA | endoplasmic reticulum | 6.2.1.3 | SLC27A2 or ACSL5 or ACSL6 or ACSBG1 or LOC109255996 or ACSL3 or ACSL4 or MEIKIN or ACSL1 | -
HMR_2968: Long-Chain-Fatty-Acid Coenzyme A Ligase | (13Z)-eicosenoic acid + ATP + CoA <-> (13Z)-eicosenoyl-CoA + AMP + PPi | endoplasmic reticulum | 6.2.1.3 | SLC27A2 or ACSL5 or ACSL6 or ACSBG1 or LOC109255996 or ACSL3 or ACSL4 or MEIKIN or ACSL1 | -
HMR_2969: Long-Chain-Fatty-Acid Coenzyme A Ligase | 9-eicosenoic acid + ATP + CoA <-> 9-eicosenoyl-CoA + AMP + PPi | endoplasmic reticulum | 6.2.1.3 | SLC27A2 or ACSL5 or ACSL6 or ACSBG1 or LOC109255996 or ACSL3 or ACSL4 or MEIKIN or ACSL1 | -
HMR_2970: Long-Chain-Fatty-Acid Coenzyme A Ligase | (8Z,11Z)-eicosadienoyl-CoA + AMP + PPi <-> 8,11-eicosadienoic acid + ATP + CoA | endoplasmic reticulum | 6.2.1.3 | SLC27A2 or ACSL5 or ACSL6 or ACSBG1 or LOC109255996 or ACSL3 or ACSL4 or MEIKIN or ACSL1 | -
HMR_2971: Long-Chain-Fatty-Acid Coenzyme A Ligase | (5Z,8Z,11Z)-eicosatrienoyl-CoA + AMP + PPi <-> ATP + CoA + mead acid | endoplasmic reticulum | 6.2.1.3 | SLC27A2 or ACSL5 or ACSL6 or ACSBG1 or LOC109255996 or ACSL3 or ACSL4 or MEIKIN or ACSL1 | -
HMR_2972: Long-Chain-Fatty-Acid Coenzyme A Ligase | AMP + heneicosanoyl-CoA + PPi <-> ATP + CoA + henicosanoic acid | endoplasmic reticulum | 6.2.1.3 | SLC27A2 or ACSL5 or ACSL6 or ACSBG1 or LOC109255996 or ACSL3 or ACSL4 or MEIKIN or ACSL1 | -
HMR_2973: Long-Chain-Fatty-Acid Coenzyme A Ligase | AMP + docosanoyl-CoA + PPi <-> ATP + behenic acid + CoA | endoplasmic reticulum | 6.2.1.3 | SLC27A2 or ACSL5 or ACSL6 or ACSBG1 or LOC109255996 or ACSL3 or ACSL4 or MEIKIN or ACSL1 | -
HMR_2974: Long-Chain-Fatty-Acid Coenzyme A Ligase | (13Z)-docosenoyl-CoA + AMP + PPi <-> ATP + cis-erucic acid + CoA | endoplasmic reticulum | 6.2.1.3 | SLC27A2 or ACSL5 or ACSL6 or ACSBG1 or LOC109255996 or ACSL3 or ACSL4 or MEIKIN or ACSL1 | -
HMR_2975: Long-Chain-Fatty-Acid Coenzyme A Ligase | (11Z)-docosenoyl-CoA + AMP + PPi <-> ATP + cis-cetoleic acid + CoA | endoplasmic reticulum | 6.2.1.3 | SLC27A2 or ACSL5 or ACSL6 or ACSBG1 or LOC109255996 or ACSL3 or ACSL4 or MEIKIN or ACSL1 | -
HMR_2976: Long-Chain-Fatty-Acid Coenzyme A Ligase | AMP + PPi + tricosanoyl-CoA <-> ATP + CoA + tricosanoic acid | endoplasmic reticulum | 6.2.1.3 | SLC27A2 or ACSL5 or ACSL6 or ACSBG1 or LOC109255996 or ACSL3 or ACSL4 or MEIKIN or ACSL1 | -
HMR_2977: Long-Chain-Fatty-Acid Coenzyme A Ligase | AMP + PPi + tetracosanoyl-CoA <-> ATP + CoA + lignocerate | endoplasmic reticulum | 6.2.1.3 | SLC27A2 or ACSL5 or ACSL6 or ACSBG1 or LOC109255996 or ACSL3 or ACSL4 or MEIKIN or ACSL1 | -
HMR_2978: Long-Chain-Fatty-Acid Coenzyme A Ligase | (15Z)-tetracosenoyl-CoA + AMP + PPi <-> ATP + CoA + nervonic acid | endoplasmic reticulum | 6.2.1.3 | SLC27A2 or ACSL5 or ACSL6 or ACSBG1 or LOC109255996 or ACSL3 or ACSL4 or MEIKIN or ACSL1 | -
HMR_2979: Long-Chain-Fatty-Acid Coenzyme A Ligase | AMP + hexacosanoyl-CoA + PPi <-> ATP + cerotic acid + CoA | endoplasmic reticulum | 6.2.1.3 | SLC27A2 or ACSL5 or ACSL6 or ACSBG1 or LOC109255996 or ACSL3 or ACSL4 or MEIKIN or ACSL1 | -
HMR_2980: Long-Chain-Fatty-Acid Coenzyme A Ligase | AMP + hexacosenoyl-CoA + PPi <-> ATP + CoA + ximenic acid | endoplasmic reticulum | 6.2.1.3 | SLC27A2 or ACSL5 or ACSL6 or ACSBG1 or LOC109255996 or ACSL3 or ACSL4 or MEIKIN or ACSL1 | -
HMR_2981 | AMP + linolenoyl-CoA + PPi <-> ATP + CoA + linolenate | endoplasmic reticulum | 6.2.1.3 | SLC27A2 or ACSL5 or ACSL6 or ACSBG1 or LOC109255996 or ACSL3 or ACSL4 or MEIKIN or ACSL1 | -
HMR_2982: Long-Chain-Fatty-Acid Coenzyme A Ligase | (6Z,9Z,12Z,15Z)-octadecatetraenoyl-CoA + AMP + PPi <-> ATP + CoA + stearidonic acid | endoplasmic reticulum | 6.2.1.3 | SLC27A2 or ACSL5 or ACSL6 or ACSBG1 or LOC109255996 or ACSL3 or ACSL4 or MEIKIN or ACSL1 | -
HMR_2983: Long-Chain-Fatty-Acid Coenzyme A Ligase | (8Z,11Z,14Z,17Z)-eicosatetraenoyl-CoA + AMP + PPi <-> ATP + CoA + omega-3-arachidonic acid | endoplasmic reticulum | 6.2.1.3 | SLC27A2 or ACSL5 or ACSL6 or ACSBG1 or LOC109255996 or ACSL3 or ACSL4 or MEIKIN or ACSL1 | -
HMR_2984 | (5Z,8Z,11Z,14Z,17Z)-eicosapentaenoyl-CoA + AMP + PPi <-> ATP + CoA + EPA | endoplasmic reticulum | 6.2.1.3 | SLC27A2 or ACSL5 or ACSL6 or ACSBG1 or LOC109255996 or ACSL3 or ACSL4 or MEIKIN or ACSL1 | 10479480, 9784915
HMR_2985: Long-Chain-Fatty-Acid Coenzyme A Ligase | (7Z,10Z,13Z,16Z,19Z)-docosapentaenoyl-CoA + AMP + PPi <-> ATP + CoA + DPA | endoplasmic reticulum | 6.2.1.3 | SLC27A2 or ACSL5 or ACSL6 or ACSBG1 or LOC109255996 or ACSL3 or ACSL4 or MEIKIN or ACSL1 | -
HMR_2986: Long-Chain-Fatty-Acid Coenzyme A Ligase | (9Z,12Z,15Z,18Z,21Z)-TPA + ATP + CoA <-> (9Z,12Z,15Z,18Z,21Z)-tetracosapentaenoyl-CoA + AMP + PPi | endoplasmic reticulum | 6.2.1.3 | SLC27A2 or ACSL5 or ACSL6 or ACSBG1 or LOC109255996 or ACSL3 or ACSL4 or MEIKIN or ACSL1 | -
HMR_2987 | (6Z,9Z,12Z,15Z,18Z,21Z)-THA + ATP + CoA <-> (6Z,9Z,12Z,15Z,18Z,21Z)-tetracosahexaenoyl-CoA + AMP + PPi | endoplasmic reticulum | 6.2.1.3 | SLC27A2 or ACSL5 or ACSL6 or ACSBG1 or LOC109255996 or ACSL3 or ACSL4 or MEIKIN or ACSL1 | 9784915
HMR_2988: Long-Chain-Fatty-Acid Coenzyme A Ligase | (4Z,7Z,10Z,13Z,16Z,19Z)-docosahexaenoyl-CoA + AMP + PPi <-> ATP + CoA + DHA | endoplasmic reticulum | 6.2.1.3 | SLC27A2 or ACSL5 or ACSL6 or ACSBG1 or LOC109255996 or ACSL3 or ACSL4 or MEIKIN or ACSL1 | -
HMR_2989: Long-Chain-Fatty-Acid Coenzyme A Ligase | (11Z,14Z,17Z)-eicosatrienoic acid + ATP + CoA <-> (11Z,14Z,17Z)-eicosatrienoyl-CoA + AMP + PPi | endoplasmic reticulum | 6.2.1.3 | SLC27A2 or ACSL5 or ACSL6 or ACSBG1 or LOC109255996 or ACSL3 or ACSL4 or MEIKIN or ACSL1 | -
HMR_2990: Long-Chain-Fatty-Acid Coenzyme A Ligase | 13,16,19-docosatrienoic acid + ATP + CoA <-> 13,16,19-docosatrienoyl-CoA + AMP + PPi | endoplasmic reticulum | 6.2.1.3 | SLC27A2 or ACSL5 or ACSL6 or ACSBG1 or LOC109255996 or ACSL3 or ACSL4 or MEIKIN or ACSL1 | -
HMR_2991 | AMP + linoleoyl-CoA + PPi <-> ATP + CoA + linoleate | endoplasmic reticulum | 6.2.1.3 | SLC27A2 or ACSL5 or ACSL6 or ACSBG1 or LOC109255996 or ACSL3 or ACSL4 or MEIKIN or ACSL1 | 8584017
HMR_2992 | AMP + gamma-linolenoyl-CoA + PPi <-> ATP + CoA + gamma-linolenate | endoplasmic reticulum | 6.2.1.3 | SLC27A2 or ACSL5 or ACSL6 or ACSBG1 or LOC109255996 or ACSL3 or ACSL4 or MEIKIN or ACSL1 | 8584017
HMR_2994: Long-Chain-Fatty-Acid Coenzyme A Ligase | AMP + dihomo-gamma-linolenoyl-CoA + PPi <-> ATP + CoA + dihomo-gamma-linolenate | endoplasmic reticulum | 6.2.1.3 | SLC27A2 or ACSL5 or ACSL6 or ACSBG1 or LOC109255996 or ACSL3 or ACSL4 or MEIKIN or ACSL1 | -
HMR_2996 | AMP + arachidonyl-CoA + PPi <-> arachidonate + ATP + CoA | endoplasmic reticulum | 6.2.1.3 | SLC27A2 or ACSL5 or ACSL6 or ACSBG1 or LOC109255996 or ACSL3 or ACSL4 or MEIKIN or ACSL1 | 8584017, 12525535, 11889465
HMR_2998: Long-Chain-Fatty-Acid Coenzyme A Ligase | (7Z,10Z,13Z,16Z)-docosatetraenoyl-CoA + AMP + PPi <-> adrenic acid + ATP + CoA | endoplasmic reticulum | 6.2.1.3 | SLC27A2 or ACSL5 or ACSL6 or ACSBG1 or LOC109255996 or ACSL3 or ACSL4 or MEIKIN or ACSL1 | -
HMR_2999: Long-Chain-Fatty-Acid Coenzyme A Ligase | (9Z,12Z,15Z,18Z)-TTA + ATP + CoA <-> (9Z,12Z,15Z,18Z)-tetracosatetraenoyl-CoA + AMP + PPi | endoplasmic reticulum | 6.2.1.3 | SLC27A2 or ACSL5 or ACSL6 or ACSBG1 or LOC109255996 or ACSL3 or ACSL4 or MEIKIN or ACSL1 | -
HMR_3000 | (6Z,9Z,12Z,15Z,18Z)-TPA + ATP + CoA <-> (6Z,9Z,12Z,15Z,18Z)-tetracosapentaenoyl-CoA + AMP + PPi | endoplasmic reticulum | 6.2.1.3 | SLC27A2 or ACSL5 or ACSL6 or ACSBG1 or LOC109255996 or ACSL3 or ACSL4 or MEIKIN or ACSL1 | 10479480, 9784915
HMR_3001: Long-Chain-Fatty-Acid Coenzyme A Ligase | (4Z,7Z,10Z,13Z,16Z)-DPA + ATP + CoA <-> (4Z,7Z,10Z,13Z,16Z)-docosapentaenoyl-CoA + AMP + PPi | endoplasmic reticulum | 6.2.1.3 | SLC27A2 or ACSL5 or ACSL6 or ACSBG1 or LOC109255996 or ACSL3 or ACSL4 or MEIKIN or ACSL1 | -
HMR_3002: Long-Chain-Fatty-Acid Coenzyme A Ligase | (11Z,14Z)-eicosadienoic acid + ATP + CoA <-> (11Z,14Z)-eicosadienoyl-CoA + AMP + PPi | endoplasmic reticulum | 6.2.1.3 | SLC27A2 or ACSL5 or ACSL6 or ACSBG1 or LOC109255996 or ACSL3 or ACSL4 or MEIKIN or ACSL1 | -
HMR_3003: Long-Chain-Fatty-Acid Coenzyme A Ligase | (13Z,16Z)-docosadienoic acid + ATP + CoA <-> (13Z,16Z)-docosadienoyl-CoA + AMP + PPi | endoplasmic reticulum | 6.2.1.3 | SLC27A2 or ACSL5 or ACSL6 or ACSBG1 or LOC109255996 or ACSL3 or ACSL4 or MEIKIN or ACSL1 | -

Genes: SLC27A2, ACSL5, ACSL6, ACSBG1, LOC109255996, ACSL3, ACSL4, MEIKIN, ACSL1, LOC109253800, ACOT4